CTP biosynthesis via salvage pathway in Pieris macdunnoughi

Class: Pyrimidine metabolism. Proteins placed by automatic annotation (unreviewed entries).

Sub-pathway: CTP from cytidine
Step 1 of 3: uridine/cytidine kinase (EC 2.7.1.48). Genes: PMACD_LOCUS5815 (A0A821REJ3), PMACD_LOCUS13530 (A0A821WL79)
  uridine + ATP = UMP + ADP + H(+) [RHEA:16825]
  cytidine + ATP = CMP + ADP + H(+) [RHEA:24674]
Step 1 of 3: uridine/cytidine kinase (EC 2.7.1.48). Genes: PMACD_LOCUS5815 (A0A821R8C6)
  cytidine + ATP = CMP + ADP + H(+) [RHEA:24674]
  uridine + ATP = UMP + ADP + H(+) [RHEA:16825]
